Reproductive structure development

Organism: Phoenix dactylifera
Source: Plant Reactome R-PDA-9031669; GO: reproductive structure development (GO:0048608)

Inferred computationally, by protein orthology, from the curated rice pathway; names of forms and residue numbers follow that pathway's proteins.

Part of: Growth and developmental processes
Child pathways:
- Reproductive meristem phase change
- Flower development
- Inflorescence development
- Anther and pollen development
- Seed development

Genes (sub-pathways included) (221): PDK_30s1000201g003, PDK_30s1003281g001, PDK_30s1004191g002, PDK_30s1008861g005, PDK_30s1009081g002, PDK_30s1009141g004, PDK_30s1011711g006, PDK_30s1012541g001, PDK_30s1019671g001, PDK_30s1028091g001, PDK_30s1028971g001, PDK_30s1036951g001, PDK_30s1040661g001, PDK_30s1042471g008, PDK_30s1048841g027, PDK_30s1051741g001, PDK_30s1053161g007, PDK_30s1055981g001, PDK_30s1056671g003, PDK_30s1060571g002, PDK_30s1065691g002, PDK_30s1067671g003, PDK_30s1067671g004, PDK_30s1070441g009, PDK_30s1079681g001, PDK_30s1079811g003, PDK_30s1080871g001, PDK_30s1082541g003, PDK_30s1085001g001, PDK_30s1085301g001, PDK_30s1091081g001, PDK_30s1092501g001, PDK_30s1094661g007, PDK_30s1098031g002, PDK_30s1101201g001, PDK_30s1102061g002, PDK_30s1103021g001, PDK_30s1103751g028, PDK_30s1108231g001, PDK_30s1110641g007, PDK_30s1110831g002, PDK_30s1113561g003, PDK_30s1126821g001, PDK_30s1131521g002, PDK_30s1137981g001, PDK_30s1139221g001, PDK_30s1140401g001, PDK_30s1143761g001, PDK_30s1147451g002, PDK_30s1148161g002, PDK_30s1148281g022, PDK_30s1149841g002, PDK_30s1160841g001, PDK_30s1164071g003, PDK_30s1165641g012, PDK_30s1167791g001, PDK_30s1173741g001, PDK_30s1177191g001, PDK_30s1179671g006, PDK_30s1185041g003, PDK_30s1190961g001, PDK_30s1192821g002, PDK_30s1201231g001, PDK_30s1204081g001, PDK_30s1207141g005, PDK_30s654481g004, PDK_30s65509157g005, PDK_30s65509171g003, PDK_30s6550926g027, PDK_30s65509404g002, PDK_30s6550942g003, PDK_30s65509527g001, PDK_30s6550959g001, PDK_30s655291g001, PDK_30s663661g003, PDK_30s664211g001, PDK_30s665061g011, PDK_30s665281g010, PDK_30s668421g002, PDK_30s668531g001, PDK_30s669671g003, PDK_30s671251g011, PDK_30s671321g002, PDK_30s672901g001, PDK_30s679071g003, PDK_30s679251g004, PDK_30s679311g005, PDK_30s679431g008, PDK_30s679651g002, PDK_30s682631g002, PDK_30s685621g001, PDK_30s690961g001, PDK_30s694572g001, PDK_30s700461g002, PDK_30s702051g001, PDK_30s702691g023, PDK_30s703451g010, PDK_30s705791g014, PDK_30s707661g031, PDK_30s709101g013, PDK_30s711561g002, PDK_30s712941g004, PDK_30s713161g001, PDK_30s715671g001, PDK_30s716711g003, PDK_30s717121g001, PDK_30s718271g003, PDK_30s718951g001, PDK_30s720451g002, PDK_30s723361g006, PDK_30s723411g001, PDK_30s724571g001, PDK_30s725781g004, PDK_30s729581g002, PDK_30s730711g001, PDK_30s731301g001, PDK_30s731301g002, PDK_30s731481g004, PDK_30s732371g012, PDK_30s733391g001, PDK_30s735761g001, PDK_30s739441g002, PDK_30s740721g001, PDK_30s743931g002, PDK_30s744301g001, PDK_30s744781g001, PDK_30s745571g001, PDK_30s747321g001, PDK_30s749381g001, PDK_30s750741g001, PDK_30s754971g004, PDK_30s756061g001, PDK_30s757841g001, PDK_30s763941g003, PDK_30s765911g009, PDK_30s766981g001, PDK_30s769401g007, PDK_30s770491g001, PDK_30s770951g002, PDK_30s771451g001, PDK_30s771491g005, PDK_30s772301g001, PDK_30s772301g002, PDK_30s772911g001, PDK_30s774701g001, PDK_30s779251g008, PDK_30s779921g007, PDK_30s782991g001, PDK_30s788071g001, PDK_30s790351g004, PDK_30s791261g002, PDK_30s792191g001, PDK_30s794091g002, PDK_30s795141g001, PDK_30s799101g001, PDK_30s803071g001, PDK_30s804861g002, PDK_30s805141g014, PDK_30s814521g002, PDK_30s819901g002, PDK_30s825821g005, PDK_30s826481g003, PDK_30s826561g001, PDK_30s827921g001, PDK_30s829431g004, PDK_30s837531g003, PDK_30s838351g003, PDK_30s838891g001, PDK_30s839521g001, PDK_30s840231g002, PDK_30s840681g001, PDK_30s841991g001, PDK_30s842421g002, PDK_30s847161g004, PDK_30s854671g005, PDK_30s858001g005, PDK_30s858871g002, PDK_30s859721g003, PDK_30s860921g004, PDK_30s863331g003, PDK_30s863771g001, PDK_30s868201g004, PDK_30s876481g003, PDK_30s883051g001, PDK_30s883061g001, PDK_30s883291g003, PDK_30s884201g002, PDK_30s889281g001, PDK_30s889331g003, PDK_30s889471g001, PDK_30s894041g001, PDK_30s894041g002, PDK_30s894761g001, PDK_30s896621g007, PDK_30s901301g002, PDK_30s911131g006, PDK_30s912581g004, PDK_30s912631g001, PDK_30s914341g002, PDK_30s915331g007, PDK_30s920981g003, PDK_30s922211g002, PDK_30s925381g003, PDK_30s932621g001, PDK_30s936771g001, PDK_30s942951g001, PDK_30s947241g003, PDK_30s948781g002, PDK_30s960401g001, PDK_30s966231g001, PDK_30s969461g004, PDK_30s972611g004, PDK_30s973861g013, PDK_30s975551g002, PDK_30s985981g001, PDK_30s987941g001, PDK_30s989431g002, PDK_30s992011g001, PDK_30s993291g001, PDK_30s993871g001, PDK_30s997131g001